EMBL GEMs Gracilibacillus orientalis CGMCC 1 4250: NAD Metabolism
Organism: Gracilibacillus orientalis CGMCC 1 4250
4 reactions and 4 genes.
The model file names no subsystems; reactions are grouped by the subsystem or pathway that their identifiers have in BiGG, VMH, KEGG or MetaCyc, so a group may be only a fragment of its pathway.

reaction | equation | compartment | EC | gene rule | PMID
Nicotinamide ribonucleotide phosphohydrolase | H2O + NMN -> Phosphate + N Ribosylnicotinamide C11H15N2O5 | cytosol | 3.1.3.5 | WP_091482969.1 or WP_091485897.1 | -
Purine nucleoside phosphorylase | Phosphate + N Ribosylnicotinamide C11H15N2O5 <-> H+ + Nicotinamide + Alpha-D-Ribose 1-phosphate | cytosol | 2.4.2.1 | WP_091484034.1 or WP_091486592.1 | -
Nicotinate D-ribonucleotide synthase (ATP) | ATP + Nicotinate D-ribonucleoside -> ADP + H+ + Nicotinate D-ribonucleotide | cytosol | 2.7.1.173 | WP_091485897.1 | -
5'-nucleotidase | H2O + Nicotinate D-ribonucleotide -> Phosphate + Nicotinate D-ribonucleoside | cytosol | 3.1.3.5 | WP_091482969.1 | -

Genes: WP_091485897.1, WP_091482969.1, WP_091484034.1, WP_091486592.1